L-proline degradation into L-glutamate in Madurella mycetomatis

Class: Amino-acid degradation. Proteins placed by automatic annotation (unreviewed entries).

Sub-pathway: L-glutamate from L-proline
Step 2 of 2: L-glutamate gamma-semialdehyde dehydrogenase (EC 1.2.1.88). Genes: MMYC01_202841 (A0A175W9Z4)
  L-glutamate 5-semialdehyde + NAD(+) + H2O = L-glutamate + NADH + 2 H(+) [RHEA:30235]
